Glycolysis in Aquella oligotrophica DSM 100970

Genome GCF_002892535.1 (Betaproteobacteria); 11 of 18 orthologous groups present.

- Glk, Glucokinase (COG0837; EC 2.7.1.2): CUN60_RS10500 (WP_102951995.1, 329 aa)
- Pgi, Glucose-6-phosphate isomerase (COG0166; EC 5.3.1.9): CUN60_RS05325 (WP_102951038.1, 544 aa)
- PfkA, 6-phosphofructokinase, ATP- or PPi-dependent (COG0205; EC 2.7.1.11;EC 2.7.1.90): CUN60_RS09200 (WP_222593251.1, 421 aa)
- RbsK, 6-phosphofructokinase, ribokinase family (COG0524; EC 2.7.1.11): CUN60_RS10150 (WP_102951930.1, 308 aa), CUN60_RS10875 (WP_102952061.1, 317 aa), CUN60_RS11965 (WP_102952263.1, 295 aa)
- Fba, Fructose bisphosphate aldolase, class II (COG0191; EC 4.1.2.13): CUN60_RS05335 (WP_102951040.1, 345 aa)
- TpiA, Triosephosphate isomerase (COG0149; EC 5.3.1.1): CUN60_RS03370 (WP_102950678.1, 244 aa)
- GapA, Glyceraldehyde-3-phosphate dehydrogenase (COG0057; EC 1.2.1.12): CUN60_RS04220 (WP_102950825.1, 337 aa)
- Pgk, 3-phosphoglycerate kinase (COG0126; EC 2.7.2.3): CUN60_RS02505 (WP_102950521.1, 391 aa)
- GpmI, Phosphoglycerate mutase, BPG-independent (COG0696; EC 5.4.2.12): CUN60_RS03880 (WP_102950762.1, 506 aa)
- Eno, Enolase (COG0148; EC 4.2.1.11): CUN60_RS08385 (WP_102951604.1, 427 aa)
- PykF, Pyruvate kinase (COG0469; EC 2.7.1.40): CUN60_RS09785 (WP_245866345.1, 472 aa)
Not found in this genome: Hxk (COG5026), OxdD (COG2140), Pfk2 (COG4809), Fba1 (COG3588), FbaB (COG1830), GpmA (COG0588), ApgM (COG3635)
